Oxidative phosphorylation - Podospora bellae-mahoneyi
KEGG pathway pbel00190
Organism: Podospora bellae-mahoneyi (Eukaryotes > Fungi > Ascomycetes > Sordariomycetes)
Projected from a reference pathway through KEGG orthologs, so not all of it need apply to this organism.
Only part of this genome's gene assignments is listed here.
Class: Metabolism > Energy metabolism

[Reactions]
  Succinate + Quinone => Fumarate + Hydroquinone. Quinone + Succinate <=> Hydroquinone + Fumarate (R02164, EC 1.3.5.1). Catalysed by succinate dehydrogenase (ubiquinone) flavoprotein subunit: SDH1 (QC761_109290); succinate dehydrogenase (ubiquinone) iron-sulfur subunit: SDH2 (QC761_108920); succinate dehydrogenase (ubiquinone) cytochrome b560 subunit: SDH3 (QC761_207010); succinate dehydrogenase (ubiquinone) membrane anchor subunit: SDH4 (QC761_103300).
  Ubiquinone + NADH + H+ => Ubiquinol + NAD+. Ubiquinone + NADH + H+ + 4 H+ <=> Ubiquinol + NAD+ + 4 H+ (R11945, EC 7.1.1.2). Catalysed by NADH dehydrogenase (ubiquinone) Fe-S protein 1: NdufS1 (QC761_304870); NADH dehydrogenase (ubiquinone) Fe-S protein 2: NdufS2 (QC761_108620); NADH dehydrogenase (ubiquinone) Fe-S protein 3: ALI1 (QC761_407160); NADH dehydrogenase (ubiquinone) Fe-S protein 7: PaNUO19.3 (QC761_402550); NADH dehydrogenase (ubiquinone) Fe-S protein 8: NdufS8 (QC761_507510); NADH dehydrogenase (ubiquinone) flavoprotein 1: NDH51 (QC761_407950); NADH dehydrogenase (ubiquinone) flavoprotein 2: NUO24 (QC761_201690).
  Ubiquinone + Succinate <=> Ubiquinol + Fumarate (R13223, EC 1.3.5.1). Catalysed by succinate dehydrogenase (ubiquinone) flavoprotein subunit: SDH1; succinate dehydrogenase (ubiquinone) iron-sulfur subunit: SDH2.

[Other genes on the map]
  RIP1 (QC761_600240): Cytochrome b-c1 complex subunit Rieske, mitochondrial [K00411; EC 7.1.1.8]
  CYT1 (QC761_112550): ubiquinol-cytochrome c reductase cytochrome c1 subunit [K00413]
  QCR2 (QC761_604730): ubiquinol-cytochrome c reductase core subunit 2 [K00415]
  QCR6_1 (QC761_0067820): ubiquinol-cytochrome c reductase subunit 6 [K00416]
  QCR7 (QC761_212970): ubiquinol-cytochrome c reductase subunit 7 [K00417]
  QCR8 (QC761_212750): ubiquinol-cytochrome c reductase subunit 8 [K00418]
  QCR9 (QC761_102190): ubiquinol-cytochrome c reductase subunit 9 [K00419]
  IPP1 (QC761_107830): Inorganic pyrophosphatase [K01507; EC 3.6.1.1]
  QC761_311040: hypothetical protein [K01507; EC 3.6.1.1]
  PMA1 (QC761_0055000): plasma membrane H+-ATPase [K01535; EC 7.1.2.1]
  TIM11 (QC761_103740): F-type H+-transporting ATP synthase subunit e [K01549]
  ATP4 (QC761_117630): F-type H+-transporting ATPase subunit b [K02127]
  atp9 (QC761_700020): F-type H+-transporting ATPase subunit c [K02128]
  ATP1 (QC761_108390): F-type H+-transporting ATPase subunit alpha [K02132]
  ATP2 (QC761_605610): atp2, beta subunit of the F1 sector of mitochondrial F1F0 ATP synthase [K02133; EC 7.1.2.2]
  ATP16 (QC761_702170): F-type H+-transporting ATPase subunit delta [K02134]
  QC761_604720: hypothetical protein [K02135]
  ATP3 (QC761_109450): F-type H+-transporting ATPase subunit gamma [K02136]
  ATP5 (QC761_308090): F-type H+-transporting ATPase subunit O [K02137]
  ATP7 (QC761_114370): F-type H+-transporting ATPase subunit d [K02138]
  ATP17 (QC761_124160): F-type H+-transporting ATPase subunit f [K02139]
  ATP20 (QC761_102480): F-type H+-transporting ATPase subunit g [K02140]
  ATP14 (QC761_109080): F-type H+-transporting ATPase subunit h [K02141]
  ATP18 (QC761_610810): F-type H+-transporting ATPase subunit j [K02142]
  VMA13 (QC761_113520): V-type H+-transporting ATPase subunit H [K02144]
  VMA1 (QC761_206150): H(+)-transporting V1 sector ATPase subunit A [K02145; EC 7.1.2.2]
  VMA6 (QC761_604920): V-type H+-transporting ATPase subunit d [K02146]
  VMA2 (QC761_307550): V-type H+-transporting ATPase subunit B [K02147]
  VMA5 (QC761_112780): V-type H+-transporting ATPase subunit C [K02148]
  VMA8 (QC761_602180): V-type H+-transporting ATPase subunit D [K02149]
  VMA4 (QC761_119250): V-type H+-transporting ATPase subunit E [K02150]
  VMA7 (QC761_303840): V-type H+-transporting ATPase subunit F [K02151]
  VMA10 (QC761_401680): V-type H+-transporting ATPase subunit G [K02152]
  VMA9 (QC761_603601): V-type H+-transporting ATPase subunit e [K02153]
  VPH1 (QC761_604180): V-type H+-transporting ATPase subunit a [K02154]
  CUP5 (QC761_202980): vacuolar ATPase V0 domain subunit c [K02155]
  QC761_708320: hypothetical protein [K02155]
  COX10 (QC761_511540): Protoheme IX farnesyltransferase, mitochondrial [K02257; EC 2.5.1.141]
  COX11 (QC761_306850): cytochrome c oxidase assembly protein subunit 11 [K02258]
  COX15_2 (QC761_409510): Cytochrome c oxidase assembly protein cox15 [K02259; EC 1.17.99.9]
  COX17 (QC761_108580): cytochrome c oxidase assembly protein subunit 17 [K02260]
  cox5 (QC761_605480): cytochrome c oxidase subunit 4 [K02263]
  COX6 (QC761_211540): cytochrome c oxidase subunit 5a [K02264]
  COX4 (QC761_700570): cytochrome c oxidase subunit 5b [K02265]
  EAT5 (QC761_120570): cytochrome c oxidase subunit 6a [K02266]
  COX12 (QC761_308970): cytochrome c oxidase subunit 6b [K02267]
  COX9 (QC761_400755): cytochrome c oxidase subunit 7 [K02269]
  COX15_1 (QC761_306130): cytochrome c oxidase subunit 7c [K02272]
  vma16 (QC761_601870): V-type H+-transporting ATPase 21kDa proteolipid subunit [K03661]
  QC761_124200: uncharacterized protein [K03885; EC 1.6.5.9]
  NDE1_2 (QC761_705390): NADH:ubiquinone oxidoreductase [K03885; EC 1.6.5.9]
  NdufS4 (QC761_124170): NADH dehydrogenase (ubiquinone) Fe-S protein 4 [K03937]
  NdufA6 (QC761_708180): NADH dehydrogenase (ubiquinone) 1 alpha subcomplex subunit 6 [K03950]
  NdufA8 (QC761_122280): NADH dehydrogenase (ubiquinone) 1 alpha subcomplex subunit 8 [K03952]
  EFM5_1 (QC761_506010): NADH dehydrogenase (ubiquinone) 1 alpha subcomplex subunit 9 [K03953]
  ACP2 (QC761_507500): NADH dehydrogenase (ubiquinone) 1 alpha/beta subcomplex 1, acyl-carrier protein [K03955]
  CYC1 (QC761_308590): cytochrome c [K08738]

[Modules complete in this genome]
  NADH dehydrogenase (ubiquinone) Fe-S protein/flavoprotein complex, mitochondria (M00143)
  Succinate dehydrogenase (ubiquinone) (M00148)
